Clusters of the STRING functional association network
Organism: Nematostella vectensis

Regulation of retrograde protein transport, ER to cytosol, and Sel1-like repeat: v1g81169, v1g32018, v1g179634, v1g108031, v1g167428, v1g245062, v1g117135, v1g125608, v1g222690, v1g153270
Mixed, incl. Hrd1p ubiquitin ligase ERAD-L complex, and Protein OS-9-like: v1g32018, v1g179634, v1g108031, v1g117135, v1g153270
Mixed, incl. FK506 binding, and Repressor: v1g160496, v1g91958, v1g163628, v1g244155, v1g222092
Insertion of tail-anchored proteins into the endoplasmic reticulum membrane, and UDP-glucose transmembrane transport: v1g228065, v1g231906, v1g232050, v1g239724, v1g161623, v1g204128, v1g242669, v1g244700, v1g245128, v1g218163, v1g134883, v1g18871, v1g220355
Insertion of tail-anchored proteins into the endoplasmic reticulum membrane: v1g231906, v1g232050, v1g239724, v1g161623, v1g204128, v1g244700, v1g218163
Cul4-RING E3 ubiquitin ligase complex, and Universal stress protein A family: v1g157770, v1g237843, v1g238075, v1g178384, v1g160233, v1g86402, v1g89550, v1g90580, v1g240128, v1g202024, v1g93064, v1g236658, v1g240837, v1g182399, v1g96103, v1g203371, v1g21782, v1g236806, v1g241997, v1g242153, v1g242155, v1g107858, v1g27463, v1g208153, v1g75610, v1g108828, v1g110220, v1g209647, v1g210207, v1g244366, v1g114289, v1g244537, v1g211421, v1g211829, v1g211865, v1g189928, v1g119845, v1g171734, v1g122914, v1g214207, v1g237392, v1g237410, v1g135488, v1g11764, v1g248491, v1g221254, v1g2423, v1g149219, v1g151007
Cul4-RING E3 ubiquitin ligase complex, and COP9 signalosome: v1g157770, v1g238075, v1g178384, v1g160233, v1g86402, v1g89550, v1g90580, v1g202024, v1g93064, v1g236658, v1g240837, v1g182399, v1g203371, v1g21782, v1g236806, v1g241997, v1g242153, v1g242155, v1g107858, v1g27463, v1g208153, v1g75610, v1g108828, v1g110220, v1g209647, v1g244366, v1g114289, v1g244537, v1g211421, v1g211829, v1g211865, v1g189928, v1g119845, v1g171734, v1g122914, v1g214207, v1g237392, v1g237410, v1g135488, v1g11764, v1g248491, v1g221254, v1g2423, v1g149219
Cul4-RING E3 ubiquitin ligase complex, and COP9 signalosome: v1g157770, v1g238075, v1g178384, v1g160233, v1g86402, v1g89550, v1g90580, v1g202024, v1g93064, v1g182399, v1g203371, v1g21782, v1g236806, v1g241997, v1g242155, v1g107858, v1g27463, v1g208153, v1g75610, v1g108828, v1g110220, v1g209647, v1g244366, v1g114289, v1g244537, v1g211829, v1g211865, v1g189928, v1g119845, v1g171734, v1g122914, v1g214207, v1g237410, v1g135488, v1g11764, v1g248491, v1g221254, v1g2423, v1g149219
Cul4-RING E3 ubiquitin ligase complex, and Protein deneddylation: v1g157770, v1g238075, v1g178384, v1g160233, v1g86402, v1g89550, v1g90580, v1g202024, v1g93064, v1g182399, v1g203371, v1g21782, v1g236806, v1g241997, v1g107858, v1g27463, v1g208153, v1g75610, v1g108828, v1g110220, v1g209647, v1g244366, v1g211829, v1g211865, v1g189928, v1g119845, v1g171734, v1g122914, v1g135488, v1g11764, v1g248491, v1g221254, v1g2423, v1g149219
Cul4-RING E3 ubiquitin ligase complex, and Protein deneddylation: v1g157770, v1g238075, v1g178384, v1g160233, v1g86402, v1g89550, v1g90580, v1g202024, v1g93064, v1g182399, v1g203371, v1g236806, v1g241997, v1g107858, v1g27463, v1g208153, v1g75610, v1g108828, v1g110220, v1g209647, v1g244366, v1g211829, v1g189928, v1g171734, v1g122914, v1g248491, v1g221254, v1g2423, v1g149219
Cul4-RING E3 ubiquitin ligase complex: v1g157770, v1g178384, v1g89550, v1g90580, v1g202024, v1g93064, v1g241997, v1g107858, v1g27463, v1g75610, v1g108828, v1g171734, v1g248491, v1g221254
DDB1- and CUL4-associated factor 8-like, and Cullin, conserved site: v1g89550, v1g107858, v1g108828, v1g171734, v1g221254
Mixed, incl. glucose-6-phosphatase activity, and CPSF A subunit region: v1g90580, v1g202024, v1g93064, v1g241997, v1g248491
Protein deneddylation, and Cul4B-RING E3 ubiquitin ligase complex: v1g238075, v1g160233, v1g86402, v1g182399, v1g203371, v1g208153, v1g244366, v1g211829, v1g189928, v1g122914, v1g149219
Protein deneddylation: v1g160233, v1g182399, v1g208153, v1g211829, v1g189928, v1g122914
Mixed, incl. SOCS box domain, and SPRY domain-containing SOCS box protein 3, SPRY domain: v1g178864, v1g37295, v1g228186, v1g86880, v1g181003, v1g93849, v1g241439, v1g166263, v1g243430, v1g244232, v1g113833, v1g116616, v1g42247, v1g121810, v1g175127, v1g6933, v1g146814
Mixed, incl. SOCS box domain, and STIMATE family: v1g37295, v1g228186, v1g86880, v1g181003, v1g93849, v1g241439, v1g166263, v1g244232, v1g113833, v1g42247, v1g121810, v1g6933
1-phosphatidylinositol-3-kinase regulator activity: v1g93849, v1g113833, v1g42247, v1g121810, v1g6933
Mixed, incl. Ubiquitin specific protease, conserved site, and Maintenance of DNA methylation: v1g78936, v1g238058, v1g158326, v1g82695, v1g198339, v1g87652, v1g161221, v1g90769, v1g90946, v1g93668, v1g182116, v1g234541, v1g95344, v1g96763, v1g241784, v1g101547, v1g166945, v1g226911, v1g229595, v1g212991, v1g120073, v1g245840, v1g124482, v1g172482, v1g125496, v1g127267, v1g128208, v1g216070, v1g173572, v1g132003, v1g133495, v1g5001, v1g137732, v1g138488, v1g221416, v1g143930, v1g224253, v1g225113
Mixed, incl. Ubiquitin specific protease, conserved site, and USP8 dimerisation domain: v1g78936, v1g238058, v1g158326, v1g90769, v1g90946, v1g93668, v1g182116, v1g234541, v1g95344, v1g229595, v1g212991, v1g120073, v1g124482, v1g128208, v1g216070, v1g173572, v1g132003, v1g133495, v1g221416
Ubiquitin specific protease, conserved site, and Peptidase family C78: v1g78936, v1g238058, v1g90769, v1g234541, v1g229595, v1g128208, v1g216070, v1g173572, v1g132003, v1g133495
Mixed, incl. Peptidase family C78, and Ubiquitin Carboxyl-terminal Hydrolase-like zinc finger: v1g78936, v1g90769, v1g173572, v1g132003, v1g133495
Extrinsic component of endosome membrane, and ESCRT-0 complex: v1g158326, v1g182116, v1g212991, v1g120073, v1g221416
Mixed, incl. Maintenance of DNA methylation, and phosphatidylinositol-3,4,5-trisphosphate 3-phosphatase activity: v1g87652, v1g161221, v1g96763, v1g226911, v1g172482, v1g125496, v1g127267, v1g5001, v1g137732, v1g138488, v1g143930, v1g225113
Maintenance of DNA methylation, and ADD domain: v1g161221, v1g226911, v1g172482, v1g125496, v1g127267, v1g137732
phosphatidylinositol-3,4,5-trisphosphate 3-phosphatase activity, and AKT phosphorylates targets in the nucleus: v1g87652, v1g96763, v1g5001, v1g138488, v1g143930, v1g225113
Mixed, incl. E3 ubiquitin ligase UBR4-like, and Domain of unknown function DUF3517: v1g94894, v1g163339, v1g183554, v1g164322, v1g98120, v1g99557, v1g25031, v1g101762, v1g22099, v1g210181, v1g211736, v1g117726, v1g189692, v1g118756, v1g118854, v1g10011, v1g191358, v1g172156, v1g124632, v1g246479, v1g125752, v1g216527, v1g218783, v1g219065, v1g220708, v1g145500, v1g59335, v1g223349, v1g223984, v1g224152, v1g224996, v1g155942
Mixed, incl. Domain of unknown function DUF3517, and Regulation of histone ubiquitination: v1g94894, v1g163339, v1g99557, v1g25031, v1g101762, v1g22099, v1g210181, v1g117726, v1g118756, v1g118854, v1g10011, v1g191358, v1g172156, v1g124632, v1g246479, v1g125752, v1g216527, v1g219065, v1g145500, v1g223349, v1g223984, v1g224152
Mixed, incl. Regulation of histone ubiquitination, and Domain of unknown function DUF3517: v1g94894, v1g22099, v1g117726, v1g118756, v1g118854, v1g10011, v1g191358, v1g172156, v1g246479, v1g125752, v1g219065, v1g224152
Regulation of histone ubiquitination, and Leucine binding: v1g22099, v1g117726, v1g191358, v1g246479, v1g219065, v1g224152
Domain of unknown function DUF3517, and ATPase ARIP4-like: v1g94894, v1g118756, v1g118854, v1g10011, v1g172156
E3 ubiquitin-protein ligase UBR1-like, and protein-N-terminal asparagine amidohydrolase activity: v1g99557, v1g25031, v1g101762, v1g210181, v1g124632, v1g216527
E3 ubiquitin-protein ligase UBR4, N-terminal, and Drought induced 19 protein type, zinc-binding domain: v1g183554, v1g164322, v1g98120, v1g218783, v1g155942
Mixed, incl. G-protein beta WD-40 repeat, and Anaphase-promoting complex subunit 4, WD40 domain: v1g79237, v1g30972, v1g238560, v1g239206, v1g239471, v1g36376, v1g200069, v1g99603, v1g108211, v1g244918, v1g189527, v1g245781, v1g235750, v1g127539, v1g246855, v1g128421, v1g130952, v1g217217, v1g43311, v1g218029, v1g248723, v1g223288, v1g55316, v1g19598, v1g224998, v1g49558
Mixed, incl. G-protein beta WD-40 repeat, and Anaphase-promoting complex subunit 4, WD40 domain: v1g79237, v1g238560, v1g239206, v1g239471, v1g36376, v1g200069, v1g99603, v1g108211, v1g244918, v1g189527, v1g235750, v1g246855, v1g217217, v1g218029, v1g248723, v1g223288, v1g19598, v1g224998, v1g49558
Mixed, incl. Anaphase-promoting complex subunit 4, WD40 domain, and WD domain, G-beta repeat: v1g79237, v1g238560, v1g239206, v1g36376, v1g200069, v1g99603, v1g108211, v1g244918, v1g246855, v1g223288, v1g19598, v1g49558
Mixed, incl. WD domain, G-beta repeat, and Anaphase-promoting complex subunit 4, WD40 domain: v1g239206, v1g36376, v1g246855, v1g19598, v1g49558
Structural constituent of chromatin, and ESC/E(Z) complex: v1g81314, v1g106863, v1g104848, v1g83818, v1g83640, v1g225178, v1g83997, v1g198111, v1g47042, v1g239891, v1g200571, v1g201589, v1g31202, v1g241186, v1g100352, v1g165676, v1g205821, v1g102199, v1g103523, v1g105088, v1g207173, v1g226879, v1g207796, v1g229551, v1g243923, v1g115076, v1g230009, v1g58200, v1g230236, v1g118965, v1g118903, v1g245662, v1g120818, v1g213586, v1g135702, v1g194445, v1g219654, v1g219655, v1g175850, v1g195312, v1g248598, v1g48395, v1g223417, v1g237683, v1g152038, v1g152385, v1g227757, v1g152452, v1g227759, v1g153478, v1g224843, v1g153612, v1g154474, v1g49757
Structural constituent of chromatin, and ESC/E(Z) complex: v1g81314, v1g106863, v1g104848, v1g83818, v1g225178, v1g83997, v1g198111, v1g47042, v1g239891, v1g200571, v1g201589, v1g31202, v1g241186, v1g100352, v1g165676, v1g205821, v1g102199, v1g103523, v1g105088, v1g207173, v1g226879, v1g207796, v1g229551, v1g243923, v1g115076, v1g58200, v1g230236, v1g118903, v1g245662, v1g120818, v1g213586, v1g135702, v1g194445, v1g219654, v1g219655, v1g195312, v1g248598, v1g48395, v1g223417, v1g237683, v1g152038, v1g152385, v1g227757, v1g152452, v1g227759, v1g224843, v1g153612, v1g154474, v1g49757
Structural constituent of chromatin, and ESC/E(Z) complex: v1g81314, v1g106863, v1g104848, v1g83818, v1g198111, v1g47042, v1g239891, v1g201589, v1g31202, v1g241186, v1g100352, v1g165676, v1g205821, v1g102199, v1g103523, v1g105088, v1g207173, v1g226879, v1g207796, v1g229551, v1g243923, v1g115076, v1g58200, v1g230236, v1g118903, v1g245662, v1g120818, v1g135702, v1g194445, v1g219655, v1g195312, v1g248598, v1g48395, v1g223417, v1g152038, v1g152385, v1g227757, v1g152452, v1g227759, v1g224843, v1g153612, v1g154474, v1g49757
